Taurine and hypotaurine metabolism - Streptomyces subrutilus
KEGG pathway ssub00430
Organism: Streptomyces subrutilus (Prokaryotes > Bacteria > Actinomycetota > Streptomyces)
The steps and any description are KEGG's general ones. This genome's genes are matched to them by orthology.
Class: Metabolism > Metabolism of other amino acids

## Phosphate acetyltransferase-acetate kinase pathway, acetyl-CoA => acetate (module M00579, complete in this genome)
(1) Acetyl-CoA <=> Acetyl phosphate. Acetyl-CoA + Orthophosphate <=> CoA + Acetyl phosphate (R00230, EC 2.3.1.8). Catalysed by phosphate acetyltransferase: CP968_10660.
(2) Acetyl phosphate <=> Acetate. ATP + Acetate <=> ADP + Acetyl phosphate (R00315, EC 2.7.2.1). Catalysed by acetate kinase: CP968_10665.

## Further reactions
- L-Cysteate => Taurine. L-Cysteate <=> Taurine + CO2 (R01682, EC 4.1.1.15). Catalysed by glutamate decarboxylase: CP968_03785.
- 2-Oxoglutarate + Taurine => L-Glutamate + Sulfoacetaldehyde. Taurine + 2-Oxoglutarate <=> Sulfoacetaldehyde + L-Glutamate (R01684, EC 2.6.1.55). Catalysed by taurine---2-oxoglutarate transaminase: CP968_15675, CP968_16225.
- L-Glutamate => 2-Oxoglutarate. L-Glutamate + NAD+ + H2O <=> 2-Oxoglutarate + Ammonia + NADH + H+ (R00243, EC 1.4.1.2). Catalysed by glutamate dehydrogenase: CP968_20495.
- Taurine => 5-L-Glutamyl-taurine. (5-L-Glutamyl)-peptide + Taurine <=> Peptide + 5-L-Glutamyl-taurine (R01687, EC 2.3.2.2). Catalysed by gamma-glutamyltranspeptidase / glutathione hydrolase: ggt (CP968_07130).
- L-Alanine <=> Pyruvate. L-Alanine + NAD+ + H2O <=> Pyruvate + Ammonia + NADH + H+ (R00396, EC 1.4.1.1). Catalysed by alanine dehydrogenase: ald (CP968_25740).
- 3-Sulfino-L-alanine => Hypotaurine. 3-Sulfino-L-alanine <=> Hypotaurine + CO2 (R02466, EC 4.1.1.15). Catalysed by glutamate decarboxylase: CP968_03785.

## Compounds on the reference map, across all species
Pyruvate; Acetyl-CoA; L-Glutamate; 2-Oxoglutarate; Acetate; L-Alanine; Acetaldehyde; Sulfite; L-Cysteine; Acetyl phosphate; Taurine; L-Cysteate; Hypotaurine; Sulfoacetaldehyde; 3-Sulfino-L-alanine; Cysteamine; Taurocyamine; N-Phosphotaurocyamine; Taurocholate; 2-Hydroxyethanesulfonate; 5-L-Glutamyl-taurine; Aminoacetaldehyde; Sulfoacetate; Sulfoacetyl-CoA

## Modules complete in this genome
- Phosphate acetyltransferase-acetate kinase pathway, acetyl-CoA => acetate (M00579)

## Related pathways
- Cysteine and methionine metabolism; Cyanoamino acid metabolism; Glutathione metabolism; Pyruvate metabolism; Sulfur metabolism
